Pathway: Porphyrin metabolism - Actinosynnema pretiosum
KEGG pathway apre00860
Organism: Actinosynnema pretiosum (Prokaryotes > Bacteria > Actinomycetota > Actinosynnema)
Projected from a reference pathway through KEGG orthologs, so not all of it need apply to this organism.
Class: Metabolism > Metabolism of cofactors and vitamins

Porphyrins are a group of chemical compounds with the backbone ring structure consisting of four linked pyrrole units. Metal complexes of porphyrins, as well as those of corrinoids with the one-carbon shorter ring structure, play important biological roles. They include iron-containing heme, magnesium-containing chlorophyll, nickel-containing coenzyme F430 and cobalt-containing cobamide (such as vitamin B12 coenzyme) as shown in this map.

## Cobalamin biosynthesis, cobyrinate a,c-diamide => cobalamin (module M00122, complete in this genome)
1) Cob(II)yrinate a,c diamide => Adenosyl cobyrinate a,c diamide. 2 ATP + 2 Cob(II)yrinate a,c diamide + [Reduced NADPH---hemoprotein reductase] <=> 2 Triphosphate + 2 Adenosyl cobyrinate a,c diamide + [Oxidized NADPH---hemoprotein reductase] (R12184, EC 2.5.1.17). Catalysed by cob(I)alamin adenosyltransferase: CNX65_30185; cob(I)alamin adenosyltransferase: cobO (CNX65_28755).
2) Adenosyl cobyrinate a,c diamide => Adenosyl cobyrinate hexaamide. Adenosyl cobyrinate a,c diamide + 4 L-Glutamine + 4 ATP + 4 H2O <=> Adenosyl cobyrinate hexaamide + 4 L-Glutamate + 4 Orthophosphate + 4 ADP (R05225, EC 6.3.5.10). Catalysed by adenosylcobyric acid synthase: CNX65_28870.
3) Adenosyl cobyrinate hexaamide => Adenosyl cobinamide. ATP + Adenosyl cobyrinate hexaamide + (R)-1-Aminopropan-2-ol <=> ADP + Orthophosphate + Adenosyl cobinamide (R07302, EC 6.3.1.10). Catalysed by adenosylcobinamide-phosphate synthase: CNX65_04315.
4) Adenosyl cobinamide => Adenosyl cobinamide phosphate. Adenosyl cobinamide + ATP <=> Adenosyl cobinamide phosphate + ADP (R05221, EC 2.7.1.156). Catalysed by adenosylcobinamide kinase / adenosylcobinamide-phosphate guanylyltransferase: CNX65_06730. Alternatively: Adenosyl cobinamide + GTP <=> Adenosyl cobinamide phosphate + GDP (R06558, EC 2.7.1.156). Catalysed by adenosylcobinamide kinase / adenosylcobinamide-phosphate guanylyltransferase: CNX65_06730.
Alternative to steps 3-4: Adenosyl cobyrinate hexaamide => Adenosyl cobinamide phosphate. Adenosyl cobyrinate hexaamide + D-1-Aminopropan-2-ol O-phosphate + ATP <=> Adenosyl cobinamide phosphate + ADP + Orthophosphate (R06529, EC 6.3.1.10). Catalysed by adenosylcobinamide-phosphate synthase: CNX65_04315.
5) Adenosyl cobinamide phosphate => Adenosine-GDP-cobinamide. Adenosyl cobinamide phosphate + GTP <=> Adenosine-GDP-cobinamide + Diphosphate (R05222, EC 2.7.7.62). Catalysed by adenosylcobinamide kinase / adenosylcobinamide-phosphate guanylyltransferase: CNX65_06730.
6) New starting compound: Dimethylbenzimidazole => N1-(5-Phospho-alpha-D-ribosyl)-5,6-dimethylbenzimidazole. Nicotinate D-ribonucleotide + Dimethylbenzimidazole <=> Nicotinate + N1-(5-Phospho-alpha-D-ribosyl)-5,6-dimethylbenzimidazole + H+ (R04148, EC 2.4.2.21). Catalysed by nicotinate-nucleotide--dimethylbenzimidazole phosphoribosyltransferase: cobT (CNX65_06725).
7) N1-(5-Phospho-alpha-D-ribosyl)-5,6-dimethylbenzimidazole => alpha-Ribazole. N1-(5-Phospho-alpha-D-ribosyl)-5,6-dimethylbenzimidazole + H2O <=> alpha-Ribazole + Orthophosphate (R04594, EC 3.1.3.73). Catalysed by ribonuclease H / adenosylcobalamin/alpha-ribazole phosphatase: CNX65_04355.
8) Adenosine-GDP-cobinamide + alpha-Ribazole => Cobamide coenzyme. Cobamide coenzyme + GMP <=> Adenosine-GDP-cobinamide + alpha-Ribazole (R05223, EC 2.7.8.26). Catalysed by adenosylcobinamide-GDP ribazoletransferase: cobS (CNX65_06720).

## Heme biosynthesis, bacteria, glutamyl-tRNA => coproporphyrin III => heme (module M00926, complete in this genome)
1) L-Glutamyl-tRNA(Glu) => (S)-4-Amino-5-oxopentanoate. L-Glutamyl-tRNA(Glu) + NADPH + H+ <=> (S)-4-Amino-5-oxopentanoate + tRNA(Glu) + NADP+ (R04109, EC 1.2.1.70). Catalysed by glutamyl-tRNA reductase: CNX65_33170.
2) (S)-4-Amino-5-oxopentanoate => 5-Aminolevulinate. 5-Aminolevulinate <=> (S)-4-Amino-5-oxopentanoate (R02272, EC 5.4.3.8). Catalysed by glutamate-1-semialdehyde 2,1-aminomutase: CNX65_15855, hemL (CNX65_33115).
3) 5-Aminolevulinate => Porphobilinogen. 2 5-Aminolevulinate <=> Porphobilinogen + 2 H2O (R00036, EC 4.2.1.24). Catalysed by porphobilinogen synthase: CNX65_33155.
4) Porphobilinogen => Hydroxymethylbilane. 4 Porphobilinogen + H2O <=> Hydroxymethylbilane + 4 Ammonia (R00084, EC 2.5.1.61). Catalysed by hydroxymethylbilane synthase: CNX65_33165.
5) Hydroxymethylbilane => Uroporphyrinogen III. Hydroxymethylbilane <=> Uroporphyrinogen III + H2O (R03165, EC 4.2.1.75). Catalysed by uroporphyrinogen-III synthase: CNX65_04155; uroporphyrinogen III methyltransferase / synthase: CNX65_33160.
6) Uroporphyrinogen III => Coproporphyrinogen III. Uroporphyrinogen III <=> Coproporphyrinogen III + 4 CO2 (R03197, EC 4.1.1.37). Catalysed by uroporphyrinogen decarboxylase: CNX65_07710.
7) Coproporphyrinogen III => Coproporphyrin III. Coproporphyrinogen III + 3 Oxygen <=> Coproporphyrin III + 3 Hydrogen peroxide (R04178, EC 1.3.3.15). Catalysed by protoporphyrinogen/coproporphyrinogen III oxidase: hemG (CNX65_07715), CNX65_19155.
8) Coproporphyrin III => Fe-coproporphyrin III. Fe-coproporphyrin III + 2 H+ <=> Coproporphyrin III + Fe2+ (R11329, EC 4.99.1.9). Catalysed by protoporphyrin/coproporphyrin ferrochelatase: CNX65_11140.
9) Fe-coproporphyrin III => Heme. Fe-coproporphyrin III + 2 Hydrogen peroxide <=> Heme + 2 CO2 + 4 H2O (R11522, EC 1.3.98.5). Catalysed by hydrogen peroxide-dependent heme synthase: CNX65_07720.

## Siroheme biosynthesis, glutamyl-tRNA => siroheme (module M00846, complete in this genome)
1) L-Glutamyl-tRNA(Glu) => (S)-4-Amino-5-oxopentanoate. Reaction R04109 (CNX65_33170), as in step 1 of module M00926.
2) (S)-4-Amino-5-oxopentanoate => 5-Aminolevulinate. Reaction R02272 (CNX65_15855, hemL), as in step 2 of module M00926.
3) 5-Aminolevulinate => Porphobilinogen. Reaction R00036 (CNX65_33155), as in step 3 of module M00926.
4) Porphobilinogen => Hydroxymethylbilane. Reaction R00084 (CNX65_33165), as in step 4 of module M00926.
5) Hydroxymethylbilane => Uroporphyrinogen III. Reaction R03165 (CNX65_04155, CNX65_33160), as in step 5 of module M00926.
6) Uroporphyrinogen III => Precorrin 2. 2 S-Adenosyl-L-methionine + Uroporphyrinogen III <=> 2 S-Adenosyl-L-homocysteine + Precorrin 2 (R03194, EC 2.1.1.107). Catalysed by uroporphyrin-III C-methyltransferase / precorrin-2 dehydrogenase / sirohydrochlorin ferrochelatase: cobA (CNX65_28725); uroporphyrinogen III methyltransferase / synthase: CNX65_33160.
7) Precorrin 2 => Sirohydrochlorin. Precorrin 2 + NAD+ <=> Sirohydrochlorin + NADH + H+ (R03947, EC 1.3.1.76). Catalysed by uroporphyrin-III C-methyltransferase / precorrin-2 dehydrogenase / sirohydrochlorin ferrochelatase: cobA.
8) Sirohydrochlorin => Siroheme. Siroheme + 2 H+ <=> Fe2+ + Sirohydrochlorin (R02864, EC 4.99.1.4). Catalysed by uroporphyrin-III C-methyltransferase / precorrin-2 dehydrogenase / sirohydrochlorin ferrochelatase: cobA.

## Cobalamin biosynthesis, aerobic, uroporphyrinogen III => precorrin 2 => cobyrinate a,c-diamide (module M00925, partly present)
1) Uroporphyrinogen III => Precorrin 2. Reaction R03194 (cobA, CNX65_33160), as in step 6 of module M00846.
2) Precorrin 2 => Precorrin 3A. S-Adenosyl-L-methionine + Precorrin 2 <=> S-Adenosyl-L-homocysteine + Precorrin 3A + H+ (R03948, EC 2.1.1.130). Catalysed by precorrin-2 C20-methyltransferase / precorrin-3B C17-methyltransferase: CNX65_08880.
3) Precorrin 3A => Precorrin 3B. Precorrin 3A + Oxygen + NADH + H+ <=> Precorrin 3B + NAD+ + H2O (R05217, EC 1.14.13.83). Catalysed by precorrin-3B synthase: CNX65_08890.
4) Precorrin 3B => Precorrin 4. S-Adenosyl-L-methionine + Precorrin 3B <=> S-Adenosyl-L-homocysteine + Precorrin 4 (R05180, EC 2.1.1.131). Catalysed by precorrin-2 C20-methyltransferase / precorrin-3B C17-methyltransferase: CNX65_08880; cobalt-precorrin 5A hydrolase / cobalt-factor III methyltransferase / precorrin-3B C17-methyltransferase: CNX65_28735.
5) Precorrin 4 => Precorrin 5. S-Adenosyl-L-methionine + Precorrin 4 <=> S-Adenosyl-L-homocysteine + Precorrin 5 (R05181, EC 2.1.1.133). Catalysed by precorrin-4/cobalt-precorrin-4 C11-methyltransferase: cobM (CNX65_08870), CNX65_28745.
6) Precorrin 5 => Precorrin 6X. Precorrin 6X + Acetate + S-Adenosyl-L-homocysteine <=> Precorrin 5 + S-Adenosyl-L-methionine + H2O (R05219, EC 2.1.1.152). Catalysed by precorrin-6A synthase: CNX65_21025.
7) Precorrin 6X => Precorrin 6Y. Precorrin 6Y + NADP+ <=> Precorrin 6X + NADPH + H+ (R05150, EC 1.3.1.54). Catalysed by precorrin-6A/cobalt-precorrin-6A reductase: CNX65_08875.
8) Precorrin 6Y => Precorrin 8X. 2 S-Adenosyl-L-methionine + Precorrin 6Y <=> 2 S-Adenosyl-L-homocysteine + Precorrin 8X + CO2 (R05149, EC 2.1.1.132). Catalysed by precorrin-6B C5,15-methyltransferase / cobalt-precorrin-6B C5,C15-methyltransferase: CNX65_08865, CNX65_28740.
9) Precorrin 8X <=> Hydrogenobyrinate (R05177, EC 5.4.99.61). Catalysed by precorrin-8X/cobalt-precorrin-8 methylmutase: cobH (CNX65_08885).
10) Hydrogenobyrinate => Hydrogenobyrinate a,c diamide. Hydrogenobyrinate + 2 L-Glutamine + 2 ATP + 2 H2O <=> Hydrogenobyrinate a,c diamide + 2 Orthophosphate + 2 L-Glutamate + 2 ADP (R05224, EC 6.3.5.9). Catalysed by cobyrinic acid a,c-diamide synthase: CNX65_28750.
11) Hydrogenobyrinate a,c diamide => Cob(II)yrinate a,c diamide. Hydrogenobyrinate a,c diamide + Cobalt ion + ATP + H2O <=> Cob(II)yrinate a,c diamide + Orthophosphate + ADP + H+ (R05227, EC 6.6.1.2). Catalysed by cobaltochelatase CobN: CNX65_08895.

## Cobalamin biosynthesis, anaerobic, uroporphyrinogen III => sirohydrochlorin => cobyrinate a,c-diamide (module M00924, partly present)
1) Uroporphyrinogen III => Precorrin 2. Reaction R03194 (cobA, CNX65_33160), as in step 6 of module M00846.
2) Precorrin 2 => Sirohydrochlorin. Reaction R03947 (cobA), as in step 7 of module M00846.
3) Sirohydrochlorin => Cobalt-sirohydrochlorin. Reaction R05807. No gene is listed for this step.
4) Cobalt-sirohydrochlorin => Cobalt-factor III. Cobalt-sirohydrochlorin + S-Adenosyl-L-methionine <=> Cobalt-factor III + S-Adenosyl-L-homocysteine (R05808, EC 2.1.1.151). Catalysed by precorrin-2 C20-methyltransferase / precorrin-3B C17-methyltransferase: CNX65_08880.
5) Cobalt-factor III => Cobalt-precorrin 4. S-Adenosyl-L-methionine + Cobalt-factor III + Reduced acceptor <=> S-Adenosyl-L-homocysteine + Cobalt-precorrin 4 + Acceptor (R11580, EC 2.1.1.272). Catalysed by cobalt-precorrin 5A hydrolase / cobalt-factor III methyltransferase / precorrin-3B C17-methyltransferase: CNX65_28735.
6) Cobalt-precorrin 4 => Cobalt-precorrin 5A. Cobalt-precorrin 4 + S-Adenosyl-L-methionine <=> Cobalt-precorrin 5A + S-Adenosyl-L-homocysteine (R05810, EC 2.1.1.271). Catalysed by precorrin-4/cobalt-precorrin-4 C11-methyltransferase: cobM, CNX65_28745.
7) Cobalt-precorrin 5A => Cobalt-precorrin 5B. Cobalt-precorrin 5A + H2O <=> Cobalt-precorrin 5B + Acetaldehyde (R07772, EC 3.7.1.12). Catalysed by cobalt-precorrin 5A hydrolase / cobalt-factor III methyltransferase / precorrin-3B C17-methyltransferase: CNX65_28735.
8) Cobalt-precorrin 5B => Cobalt-precorrin 6. Reaction R07773. No gene is listed for this step.
9) Cobalt-precorrin 6 => Cobalt-dihydro-precorrin 6. Cobalt-precorrin 6 + NADH + H+ <=> Cobalt-dihydro-precorrin 6 + NAD+ (R05812, EC 1.3.1.106). Catalysed by precorrin-6A/cobalt-precorrin-6A reductase: CNX65_08875.
10) Cobalt-dihydro-precorrin 6 => Cobalt-precorrin 7. Cobalt-dihydro-precorrin 6 + S-Adenosyl-L-methionine <=> Cobalt-precorrin 7 + S-Adenosyl-L-homocysteine + CO2 (R07774, EC 2.1.1.196). Catalysed by precorrin-6B C5,15-methyltransferase / cobalt-precorrin-6B C5,C15-methyltransferase: CNX65_08865, CNX65_28740.
11) Cobalt-precorrin 7 => Cobalt-precorrin 8. Cobalt-precorrin 7 + S-Adenosyl-L-methionine <=> Cobalt-precorrin 8 + S-Adenosyl-L-homocysteine (R07775, EC 2.1.1.289). Catalysed by precorrin-6B C5,15-methyltransferase / cobalt-precorrin-6B C5,C15-methyltransferase: CNX65_08865, CNX65_28740.
12) Cobalt-precorrin 8 <=> Cobyrinate (R05814, EC 5.4.99.60). Catalysed by precorrin-8X/cobalt-precorrin-8 methylmutase: cobH.
13) Cobyrinate => Cob(II)yrinate a,c diamide. Cobyrinate + 2 L-Glutamine + 2 ATP + 2 H2O <=> Cob(II)yrinate a,c diamide + 2 L-Glutamate + 2 ADP + 2 Orthophosphate (R05815, EC 6.3.5.11). Catalysed by cobyrinic acid a,c-diamide synthase: CNX65_28750.

## Heme biosynthesis, plants and bacteria, glutamate => heme (module M00121, partly present)
1) L-Glutamate => L-Glutamyl-tRNA(Glu). tRNA(Glu) + L-Glutamate + ATP <=> L-Glutamyl-tRNA(Glu) + Diphosphate + AMP (R05578, EC 6.1.1.17). Catalysed by glutamyl-tRNA synthetase: CNX65_29565.
2) L-Glutamyl-tRNA(Glu) => (S)-4-Amino-5-oxopentanoate. Reaction R04109 (CNX65_33170), as in step 1 of module M00926.
3) (S)-4-Amino-5-oxopentanoate => 5-Aminolevulinate. Reaction R02272 (CNX65_15855, hemL), as in step 2 of module M00926.
4) 5-Aminolevulinate => Porphobilinogen. Reaction R00036 (CNX65_33155), as in step 3 of module M00926.
5) Porphobilinogen => Hydroxymethylbilane. Reaction R00084 (CNX65_33165), as in step 4 of module M00926.
6) Hydroxymethylbilane => Uroporphyrinogen III. Reaction R03165 (CNX65_04155, CNX65_33160), as in step 5 of module M00926.
7) Uroporphyrinogen III => Coproporphyrinogen III. Reaction R03197 (CNX65_07710), as in step 6 of module M00926.
8) Coproporphyrinogen III => Protoporphyrinogen IX. Reaction R03220 or R06895. No gene is listed for this step.
9) Protoporphyrinogen IX => Protoporphyrin. Protoporphyrinogen IX + 3 Oxygen <=> Protoporphyrin + 3 Hydrogen peroxide (R03222, EC 1.3.3.4). Catalysed by protoporphyrinogen/coproporphyrinogen III oxidase: hemG, CNX65_19155.
10) Protoporphyrin => Heme. Protoporphyrin + Fe2+ <=> Heme + 2 H+ (R00310, EC 4.98.1.1). Catalysed by protoporphyrin/coproporphyrin ferrochelatase: CNX65_11140.

## Further reactions
Cob(I)yrinate a,c diamide => Adenosyl cobyrinate a,c diamide. Cob(I)yrinate a,c diamide + ATP <=> Adenosyl cobyrinate a,c diamide + Triphosphate (R05220, EC 2.5.1.17). Catalysed by cob(I)alamin adenosyltransferase: CNX65_30185; cob(I)alamin adenosyltransferase: cobO.
Uroporphyrinogen I => Coproporphyrinogen I. Uroporphyrinogen I <=> Coproporphyrinogen I + 4 CO2 (R04972, EC 4.1.1.37). Catalysed by uroporphyrinogen decarboxylase: CNX65_07710.
Protoporphyrin => Magnesium protoporphyrin. ATP + Protoporphyrin + Magnesium cation + H2O <=> ADP + Orthophosphate + Magnesium protoporphyrin + 2 H+ (R03877, EC 6.6.1.1). Catalysed by magnesium chelatase subunit D: CNX65_28760; magnesium chelatase subunit I: CNX65_11185.
Fe2+ => Fe3+. Oxygen + 4 Fe2+ + 4 H+ <=> 4 Fe3+ + 2 H2O (R00078, EC 1.16.3.1). Catalysed by bacterioferritin B: CNX65_00415.
Biliverdin => Bilirubin. Bilirubin + Oxidised coenzyme F420-(gamma-Glu)n <=> Biliverdin + Reduced coenzyme F420-(gamma-Glu)n (R12481, EC 1.3.98.-). Catalysed by F420H(2)-dependent biliverdin reductase: CNX65_08860.
Heme => Heme O. Heme + H2O + trans,trans-Farnesyl diphosphate <=> Heme O + Diphosphate (R07411, EC 2.5.1.141). Catalysed by heme o synthase: CNX65_25795.
Heme O => Heme A. Heme O + H2O + 2 Acceptor <=> Heme A + 2 Reduced acceptor (R07412, EC 1.17.99.9). Catalysed by heme a synthase: CNX65_12925, CNX65_25710.
Heme => Biliverdin + Fe2+. Heme + 6 Reduced ferredoxin + 3 Oxygen + 6 H+ <=> Biliverdin + Fe2+ + CO + 6 Oxidized ferredoxin + 3 H2O (R11579, EC 1.14.15.20). Catalysed by heme oxygenase (biliverdin-producing, ferredoxin): CNX65_15560.
Cob(I)alamin => Cobamide coenzyme. ATP + Cob(I)alamin <=> Triphosphate + Cobamide coenzyme (R01492, EC 2.5.1.17). Catalysed by cob(I)alamin adenosyltransferase: CNX65_30185; cob(I)alamin adenosyltransferase: cobO.
Cobinamide => Adenosyl cobinamide. ATP + Cobinamide <=> Triphosphate + Adenosyl cobinamide (R07268, EC 2.5.1.17). Catalysed by cob(I)alamin adenosyltransferase: CNX65_30185; cob(I)alamin adenosyltransferase: cobO.

## Compounds on the reference map, across all species
L-Glutamate; Heme; Glycine; L-Threonine; Cobamide coenzyme; 5-Aminolevulinate; Bilirubin; Biliverdin; Cytochrome c; Cob(II)alamin; Siroheme; Cob(I)alamin; Porphobilinogen; Aquacob(III)alamin; Hydroxymethylbilane; Uroporphyrinogen III; Protoporphyrinogen IX; Hemoglobin; Chlorophyllide; Protoporphyrin; Precorrin 2; Uroporphyrin III; 4,5-Dioxopentanoate; Cyanocobalamin; Protochlorophyllide; L-Glutamyl-tRNA(Glu); Transferrin[Fe(II)]2; Dimethylbenzimidazole; Transferrin[Fe(III)]2; (R)-1-Aminopropan-2-ol; Coproporphyrinogen III; Aminoimidazole ribotide; Magnesium protoporphyrin; (S)-4-Amino-5-oxopentanoate; D-1-Aminopropan-2-ol O-phosphate; Magnesium protoporphyrin monomethyl ester; N1-(5-Phospho-alpha-D-ribosyl)-5,6-dimethylbenzimidazole; Chlorophyll a; Chlorophyll b; Uroporphyrinogen I; Uroporphyrin I; Coproporphyrinogen I; Coproporphyrin I; Coproporphyrin III; Precorrin 3A; Cobyrinate; Cobinamide; alpha-Ribazole; Coenzyme F430; Sirohydrochlorin; Apoferritin; Apotransferrin; Oxyhemoglobin; Myoglobin; Cytochrome a; Catalase; Peroxidase; (3Z)-Phycocyanobilin; Bilirubin beta-diglucuronide; L-Urobilinogen; I-Urobilinogen; D-Urobilinogen; L-Urobilin; Urobilin; D-Urobilin; Pheophytin a; Bacteriopheophytin; (3Z)-Phycoerythrobilin; (3Z)-Phytochromobilin; Precorrin 6Y; Precorrin 6X; Hydrogenobyrinate; Precorrin 3B; Precorrin 4; Precorrin 8X; Precorrin 5; Hydrogenobyrinate a,c diamide; Cob(II)yrinate a,c diamide; Cob(I)yrinate a,c diamide; Adenosyl cobyrinate a,c diamide; Adenosyl cobyrinate hexaamide; Adenosyl cobinamide; Adenosyl cobinamide phosphate; Adenosine-GDP-cobinamide; Bacteriochlorophyll a; Bacteriochlorophyll b; Cobalt-sirohydrochlorin; Cobalt-precorrin 4; Cobalt-precorrin 6; Cobalt-dihydro-precorrin 6; Cobalt-precorrin 8; 15,16-Dihydrobiliverdin; 13(1)-Hydroxy-magnesium-protoporphyrin IX 13-monomethyl ester; 13(1)-Oxo-magnesium-protoporphyrin IX 13-monomethyl ester; Divinylprotochlorophyllide; Divinyl chlorophyllide a; Divinylchlorophyll a; Zn-Bacteriochlorophyll a; L-Threonine O-3-phosphate; Fe2+; Fe3+; Heme A; Heme O; Cobalt-precorrin 5A; Cobalt-precorrin 5B; Cobalt-precorrin 7; 7(1)-Hydroxychlorophyllide a; Chlorophyllide b; Cobalt-factor III; Pheophorbide a; Red chlorophyll catabolite; Pyropheophorbide a; Primary fluorescent chlorophyll catabolite; 7(1)-Hydroxychlorophyll a; 3-Vinylbacteriochlorophyllide a; 3-Hydroxyethylbacteriochlorophyllide a; 3-Hydroxyethylchlorophyllide a; Bacteriochlorophyllide a; Bacteriochlorophyllide b; 8-Ethyl-12-methyl-3-vinylbacteriochlorophyllide d; Bacteriochlorophyllide d; Bacteriochlorophyllide c; Bacteriochlorophyll d; Bacteriochlorophyll c; Ferritin; 5-Oxo-delta-bilirubin; Geranylgeranyl bacteriochlorophyllide a; Fe-coproporphyrin III; 8,12-Diethyl-3-vinylbacteriochlorophyllide d; 12-Ethyl-8-propyl-3-vinylbacteriochlorophyllide d; 12-Ethyl-8-isobutyl-3-vinylbacteriochlorophyllide d; 8-Ethyl-12-methylbacteriochlorophyllide d; 8,12-Diethylbacteriochlorophyllide d; 12-Ethyl-8-propylbacteriochlorophyllide d; 12-Ethyl-8-isobutylbacteriochlorophyllide d; Geranylgeranyl bacteriochlorophyllide b; Nickel-sirohydrochlorin; Nickel-sirohydrochlorin a,c-diamide; 15,17(3)-Seco-F430-17(3)-acid; Bacteriochlorophyllide e; Biliverdin-IX-delta; Biliverdin-IX-beta; 5-Hydroxybenzimidazole; 12,18-Didecarboxysiroheme; Dihydro-heme d1; Heme d1; 5-Methoxybenzimidazole; 5-Methoxy-6-methylbenzimidazole

## Modules complete in this genome
Cobalamin biosynthesis, cobyrinate a,c-diamide => cobalamin (M00122)
Siroheme biosynthesis, glutamyl-tRNA => siroheme (M00846)
Heme biosynthesis, bacteria, glutamyl-tRNA => coproporphyrin III => heme (M00926)

## Related pathways
Purine metabolism; Alanine, aspartate and glutamate metabolism; Glycine, serine and threonine metabolism; Riboflavin metabolism
